Pyrimidine degradation in Planococcus antarcticus DSM 14505

Genome GCF_001687565.2 (Bacilli); 7 of 7 orthologous groups present.

- SsuD, Pyrimidine monooxygenase RutA (COG2141; EC 1.14.99.46): BBH88_RS01900 (WP_065536239.1, 347 aa), BBH88_RS01930 (WP_040852130.1, 352 aa), BBH88_RS03245 (WP_065537300.1, 335 aa), BBH88_RS06575 (WP_065537090.1, 335 aa), BBH88_RS13415 (WP_006829446.1, 335 aa)
  (1) uracil + FMNH2 + NADH + O2 = (Z)-3-ureidoacrylate + FMN + NAD(+) + H2O + H(+). (2) thymine + FMNH2 + NADH + O2 = (Z)-2-methylureidoacrylate + FMN + NAD(+) + H2O + H(+)
- PncA, Ureidoacrylate amidohydrolase (COG1335; EC 3.5.1.110): BBH88_RS08715 (WP_006831423.1, 180 aa), BBH88_RS09965 (WP_006830798.1, 231 aa)
  (1) (Z)-3-ureidoacrylate + H2O + H(+) = (Z)-3-aminoacrylate + NH4(+) + CO2. (2) (Z)-2-methylureidoacrylate + H2O + H(+) = (Z)-2-methylaminoacrylate + NH4(+) + CO2
- RidA, Enamine deaminase RidA (COG0251; EC 3.5.99.10): BBH88_RS00255 (WP_006830756.1, 125 aa)
  (1) 2-iminobutanoate + H2O = 2-oxobutanoate + NH4(+). (2) 2-iminopropanoate + H2O = pyruvate + NH4(+)
- NfnB, Malonic semialdehyde reductase (COG0778; EC 1.1.1.298): BBH88_RS01710 (WP_154669186.1, 185 aa), BBH88_RS02345 (WP_006830083.1, 243 aa)
  3-hydroxypropanoate + NADP(+) = 3-oxopropanoate + NADPH + H(+)
- YdfG, 3-hydroxy acid dehydrogenase (COG4221; 1.1.1.298;EC 1.1.1.381): BBH88_RS09660 (WP_006831592.1, 245 aa)
  3-hydroxypropanoate + NADP(+) = 3-oxopropanoate + NADPH + H(+); L-allo-threonine + NADP(+) = aminoacetone + CO2 + NADPH
- RutF, NADH-flavin reductase (COG1853; EC 1.5.1.42): BBH88_RS16620 (WP_006831077.1, 201 aa)
  FMNH2 + NAD(+) = FMN + NADH + 2 H(+)
- UraA, Xanthine/uracil permease (COG2233): BBH88_RS01780 (WP_040852826.1, 434 aa), BBH88_RS01915 (WP_065536236.1, 428 aa), BBH88_RS03070 (WP_065537320.1, 445 aa), BBH88_RS12195 (WP_065536749.1, 421 aa)
